# Terpenoid backbone biosynthesis - Candidatus Protochlamydia naegleriophila
KEGG pathway pnl00900
Organism: Candidatus Protochlamydia naegleriophila (Prokaryotes > Bacteria > Chlamydiota > Protochlamydia)
Projected from a reference pathway through KEGG orthologs, so not all of it need apply to this organism.
Class: Metabolism > Metabolism of terpenoids and polyketides

[C5 isoprenoid biosynthesis, non-mevalonate pathway (module M00096, partly present)]
Step 1: D-Glyceraldehyde 3-phosphate + Pyruvate <=> 1-Deoxy-D-xylulose 5-phosphate. Pyruvate + D-Glyceraldehyde 3-phosphate <=> 1-Deoxy-D-xylulose 5-phosphate + CO2 (R05636, EC 2.2.1.7). Catalysed by 1-deoxy-D-xylulose-5-phosphate synthase: dxs (PNK_0953).
Step 2: 1-Deoxy-D-xylulose 5-phosphate => 2-C-Methyl-D-erythritol 4-phosphate. 2-C-Methyl-D-erythritol 4-phosphate + NADP+ <=> 1-Deoxy-D-xylulose 5-phosphate + NADPH + H+ (R05688, EC 1.1.1.267). Catalysed by 1-deoxy-D-xylulose-5-phosphate reductoisomerase: dxr (PNK_0283).
Step 3: 2-C-Methyl-D-erythritol 4-phosphate => 4-(Cytidine 5'-diphospho)-2-C-methyl-D-erythritol. 2-C-Methyl-D-erythritol 4-phosphate + CTP <=> 4-(Cytidine 5'-diphospho)-2-C-methyl-D-erythritol + Diphosphate (R05633, EC 2.7.7.60). Catalysed by 2-C-methyl-D-erythritol 4-phosphate cytidylyltransferase: yacM (PNK_0468).
Step 4: 4-(Cytidine 5'-diphospho)-2-C-methyl-D-erythritol => 2-Phospho-4-(cytidine 5'-diphospho)-2-C-methyl-D-erythritol. 4-(Cytidine 5'-diphospho)-2-C-methyl-D-erythritol + ATP <=> 2-Phospho-4-(cytidine 5'-diphospho)-2-C-methyl-D-erythritol + ADP (R05634, EC 2.7.1.148). Catalysed by 4-diphosphocytidyl-2-C-methyl-D-erythritol kinase: ispE (PNK_1571).
Step 5: 2-Phospho-4-(cytidine 5'-diphospho)-2-C-methyl-D-erythritol => 2-C-Methyl-D-erythritol 2,4-cyclodiphosphate. 2-Phospho-4-(cytidine 5'-diphospho)-2-C-methyl-D-erythritol <=> 2-C-Methyl-D-erythritol 2,4-cyclodiphosphate + CMP (R05637, EC 4.6.1.12). Catalysed by 2-C-methyl-D-erythritol 2,4-cyclodiphosphate synthase: ispF (PNK_0235).
Step 6: 2-C-Methyl-D-erythritol 2,4-cyclodiphosphate => 1-Hydroxy-2-methyl-2-butenyl 4-diphosphate. 2-C-Methyl-D-erythritol 2,4-cyclodiphosphate + 2 Reduced ferredoxin <=> 1-Hydroxy-2-methyl-2-butenyl 4-diphosphate + H2O + 2 Oxidized ferredoxin (R08689, EC 1.17.7.1). Catalysed by (E)-4-hydroxy-3-methylbut-2-enyl-diphosphate synthase: gcpE (PNK_1379). Alternatively: 1-Hydroxy-2-methyl-2-butenyl 4-diphosphate + H2O + Oxidized flavodoxin <=> 2-C-Methyl-D-erythritol 2,4-cyclodiphosphate + Reduced flavodoxin (R10859, EC 1.17.7.3). Catalysed by (E)-4-hydroxy-3-methylbut-2-enyl-diphosphate synthase: gcpE.
Step 7: 1-Hydroxy-2-methyl-2-butenyl 4-diphosphate => Isopentenyl diphosphate. 1-Hydroxy-2-methyl-2-butenyl 4-diphosphate + 2 Reduced ferredoxin + 2 H+ <=> Isopentenyl diphosphate + 2 Oxidized ferredoxin + H2O (R05884, EC 1.17.7.4). Catalysed by 4-hydroxy-3-methylbut-2-en-1-yl diphosphate reductase: lytB (PNK_0804).
Step 8: Isopentenyl diphosphate <=> Dimethylallyl diphosphate. Reaction R01123. No gene is listed for this step.

[C10-C20 isoprenoid biosynthesis, bacteria (module M00364, partly present)]
Step 1: Dimethylallyl diphosphate + Isopentenyl diphosphate => Geranyl diphosphate. Dimethylallyl diphosphate + Isopentenyl diphosphate <=> Diphosphate + Geranyl diphosphate (R01658, EC 2.5.1.1). Catalysed by geranylgeranyl diphosphate synthase, type II: ispA (PNK_0002), crtE (PNK_0939).
Step 2: Geranyl diphosphate + Isopentenyl diphosphate => trans,trans-Farnesyl diphosphate. Geranyl diphosphate + Isopentenyl diphosphate <=> Diphosphate + trans,trans-Farnesyl diphosphate (R02003, EC 2.5.1.10). Catalysed by geranylgeranyl diphosphate synthase, type II: ispA, crtE.
Step 3: trans,trans-Farnesyl diphosphate + Isopentenyl diphosphate => Geranylgeranyl diphosphate. trans,trans-Farnesyl diphosphate + Isopentenyl diphosphate <=> Diphosphate + Geranylgeranyl diphosphate (R02061, EC 2.5.1.29). Catalysed by geranylgeranyl diphosphate synthase, type II: ispA, crtE.

[Further reactions]
  1-Hydroxy-2-methyl-2-butenyl 4-diphosphate => Dimethylallyl diphosphate. Dimethylallyl diphosphate + 2 Oxidized ferredoxin + H2O <=> 1-Hydroxy-2-methyl-2-butenyl 4-diphosphate + 2 Reduced ferredoxin + 2 H+ (R08210, EC 1.17.7.4). Catalysed by 4-hydroxy-3-methylbut-2-en-1-yl diphosphate reductase: lytB.
  trans,trans-Farnesyl diphosphate => di-trans,poly-cis-Undecaprenyl diphosphate. trans,trans-Farnesyl diphosphate + 8 Isopentenyl diphosphate <=> di-trans,poly-cis-Undecaprenyl diphosphate + 8 Diphosphate (R06447, EC 2.5.1.31). Catalysed by undecaprenyl diphosphate synthase: uppS (PNK_0455).
